Predicted complex AP4B1
Organism: Homo sapiens
Complex Portal accession: CPX-25683

Components:
UniProt Q13748
AP4B1 (AP-4 complex subunit beta-1, UniProt Q9Y6B7)

hu.MAP: huMAP3_13753.1
Evidence: machine learning method evidence used in automatic assertion (ECO:0008004)